Organism: Micromonas commoda
Source: MapMan bin assignment (PLAZA 5.0)

Proteolytic core component ClpP1/3-6 (2):
MCO01G339, MCO01G374

Non-proteolytic core component ClpR (3):
MCO10G334, MCO01G248, MCO01G489

Chaperone component ClpC (1):
MCO12G130

Chaperone component ClpD (1):
MCO13G448

MapMan bin: Protein homeostasis > proteolysis > serine-type peptidase activities > chloroplast Clp-type protease complex
Identifier: 19.4.2.9
Parent bin: Protein homeostasis > proteolysis > serine-type peptidase activities
Child terms with annotated genes: Protein homeostasis > proteolysis > serine-type peptidase activities > chloroplast Clp-type protease complex > proteolytic core component ClpP1/3-6 (2); Protein homeostasis > proteolysis > serine-type peptidase activities > chloroplast Clp-type protease complex > non-proteolytic core component ClpR (3); Protein homeostasis > proteolysis > serine-type peptidase activities > chloroplast Clp-type protease complex > chaperone component ClpC (1); Protein homeostasis > proteolysis > serine-type peptidase activities > chloroplast Clp-type protease complex > chaperone component ClpD (1)
